Organism: Gilliamella apicola. Proteins placed by automatic annotation (unreviewed entries).

Sub-pathway: L-cysteine from L-serine
Step 1 of 2: serine O-acetyltransferase (EC 2.3.1.30). Genes: DKK70_15165 (A0A2V4DSW6)
  L-serine + acetyl-CoA = O-acetyl-L-serine + CoA [RHEA:24560]
Step 2 of 2: cysteine synthase (EC 2.5.1.47). Genes: cysK (DKK70_06905, A0A2V4E4T8)
  O-acetyl-L-serine + hydrogen sulfide = L-cysteine + acetate [RHEA:14829]

Pathway: L-cysteine biosynthesis (amino-acid biosynthesis) in Gilliamella apicola.
